Prephenate biosynthesis in Klebsiella pneumoniae subsp. pneumoniae HS11286

Class: Metabolic intermediate biosynthesis. Proteins placed by automatic annotation (unreviewed entries).

Sub-pathway: prephenate from chorismate
Step 1 of 1: chorismate mutase (EC 5.4.99.5); prephenate dehydrogenase (EC 1.3.1.12). Genes: KPHS_39920 (A0A0H3GRW1)
  chorismate = prephenate [RHEA:13897]
  prephenate + NAD(+) = 3-(4-hydroxyphenyl)pyruvate + CO2 + NADH [RHEA:13869]
Step 1 of 1: chorismate mutase (EC 5.4.99.5); prephenate dehydratase (EC 4.2.1.51). Genes: KPHS_39900 (A0A0H3GTV9)
  chorismate = prephenate [RHEA:13897]
  prephenate + H(+) = 3-phenylpyruvate + CO2 + H2O [RHEA:21648]
